Organism: Galdieria sulphuraria
Source: MapMan bin assignment (Mercator4 X4, Ensembl Plants 39)

Genes assigned to this bin (1):
- Gasu_19310 (protein transport protein SEC61 subunit gamma)

MapMan bin: Protein translocation > endoplasmic reticulum > co-translational insertion system > Sec61 subcomplex > gamma subunit
Identifier: 23.3.1.3.3
Parent bin: Protein translocation > endoplasmic reticulum > co-translational insertion system > Sec61 subcomplex
